A KEGG organism pathway
Organism: Archaeoglobus fulgidus DSM 8774 (Prokaryotes > Archaea > Methanobacteriota > Archaeoglobus)
The steps and any description are KEGG's general ones. This genome's genes are matched to them by orthology.

Reactions:
UDP-alpha-D-galactose <=> UDP-glucose. UDP-glucose <=> UDP-alpha-D-galactose (R00291, EC 5.1.3.2). Catalysed by UDP-glucose 4-epimerase: AFULGI_00003620.
D-Glucose 1-phosphate <=> alpha-D-Glucose 6-phosphate (R00959, EC 5.4.2.2). Catalysed by phosphomannomutase / phosphoglucomutase: AFULGI_00004640.

This pathway is Galactose metabolism - Archaeoglobus fulgidus DSM 8774.
KEGG pathway afg00052
Class: Metabolism > Carbohydrate metabolism
